Alpha-ribazole biosynthesis in Streptomyces kasugaensis

Class: Nucleoside biosynthesis. Proteins placed by automatic annotation (unreviewed entries).

Sub-pathway: alpha-ribazole from 5,6-dimethylbenzimidazole
Step 1 of 2: nicotinate-nucleotide--dimethylbenzimidazole phosphoribosyltransferase (EC 2.4.2.21). Genes: bluB (EYS09_38930, A0A4Q9HID8), cobT (EYS09_07655, A0A4Q9HYB5)
  5,6-dimethylbenzimidazole + nicotinate beta-D-ribonucleotide = alpha-ribazole 5'-phosphate + nicotinate + H(+) [RHEA:11196]
